Riboflavin biosynthesis in Immundisolibacter cernigliae

Class: Cofactor biosynthesis. Proteins placed by automatic annotation (unreviewed entries).

Sub-pathway: 2-hydroxy-3-oxobutyl phosphate from D-ribulose 5-phosphate
Step 1 of 1: 3,4-dihydroxy-2-butanone-4-phosphate synthase (EC 4.1.99.12). Genes: ribB (PG2T_09915, A0A1B1YXH7)
  D-ribulose 5-phosphate = (2S)-2-hydroxy-3-oxobutyl phosphate + formate + H(+) [RHEA:18457]

Sub-pathway: 5-amino-6-(D-ribitylamino)uracil from GTP
Step 2 of 4: diaminohydroxyphosphoribosylaminopyrimidine deaminase (EC 3.5.4.26); 5-amino-6-(5-phosphoribosylamino)uracil reductase (EC 1.1.1.193). Genes: PG2T_09905 (A0A1B1YV10)
  2,5-diamino-6-hydroxy-4-(5-phosphoribosylamino)-pyrimidine + H2O + H(+) = 5-amino-6-(5-phospho-D-ribosylamino)uracil + NH4(+) [RHEA:21868]
  5-amino-6-(5-phospho-D-ribitylamino)uracil + NADP(+) = 5-amino-6-(5-phospho-D-ribosylamino)uracil + NADPH + H(+) [RHEA:17845]

Sub-pathway: riboflavin from 2-hydroxy-3-oxobutyl phosphate and 5-amino-6-(D-ribitylamino)uracil
Step 1 of 2: 6,7-dimethyl-8-ribityllumazine synthase (EC 2.5.1.78). Genes: ribH (PG2T_09920, A0A1B1YUK4)
  (2S)-2-hydroxy-3-oxobutyl phosphate + 5-amino-6-(D-ribitylamino)uracil = 6,7-dimethyl-8-(1-D-ribityl)lumazine + phosphate + 2 H2O + H(+) [RHEA:26152]
